Predicted complex BUD13-GPKOW
Organism: Homo sapiens
Complex Portal accession: CPX-23928

Components:
1. GPKOW (G-patch domain and KOW motifs-containing protein, UniProt Q92917)
2. BUD13 (BUD13 homolog, UniProt Q9BRD0)

hu.MAP: huMAP3_06031.1
Evidence: machine learning method evidence used in automatic assertion (ECO:0008004)